One subsystem of 293424.15 (emmamglass/bacterialvaginosis_interactions), a genome-scale metabolic model of uncultured Gardnerella sp.: 3 reactions and 2 genes.
The model file names no subsystems; reactions are grouped by the subsystem or pathway that their identifiers have in BiGG, VMH, KEGG or MetaCyc, so a group may be only a fragment of its pathway.
The model names genes by KEGG entries, such as hlr:HALLA_02040. These are probably homologs, not this organism's own genes.

1. Formyltetrahydrofolate Hydrolase, EC 3.5.1.10
   H2O + 10-Formyltetrahydrofolate <=> Formate + H+ + Tetrahydrofolate  (cytosol)
   Genes: hlr:HALLA_02040

2. Phosphoglycolate Phosphatase, Glyoxysomal, EC 3.1.3.18
   2-Phosphoglycolate + H2O => Glycolate + Phosphate  (cytosol)
   Genes: cter:A606_04300

3. Isocitrate Glyoxylate-Lyase (Succinate-Forming), EC 4.1.3.1
   Isocitrate <=> Glyoxalate + Succinate  (cytosol)

Subsystem: Glyoxylate and dicarboxylate metabolism